Photosynthesis > photophosphorylation > photosystem I
Capsicum annuum, MapMan bin assignment (PLAZA 5.0)

Identifier: 1.1.4
Parent bin: Photosynthesis > photophosphorylation
Child terms with annotated genes: Photosynthesis > photophosphorylation > photosystem I > LHC-I complex (6); Photosynthesis > photophosphorylation > photosystem I > PS-I complex (38); Photosynthesis > photophosphorylation > photosystem I > assembly and maintenance (7)

Photosynthesis > photophosphorylation > photosystem I > LHC-I complex (6):
CAN.G904.8 CAN.G837.30 CAN.G492.5 CAN.G587.6 CAN.G694.80 CAN.G694.82

Photosynthesis > photophosphorylation > photosystem I > PS-I complex (38):
- CAN.G679.5
- CAN.G1882.1
- CAN.G874.38
- CAN.G675.15
- CAN.G142.9
- CAN.G623.73
- CAN.G8.22
- CAN.G89.2
- CAN.G452.6
- CAN.G88.3
- CAN.G16.3
- CAN.G212.8
- CAN.G278.4
- CAN.G2018.8
- CAN.G679.6
- CAN.G1321.10
- CAN.G1526.3
- CAN.G1526.8
- CAN.G771.48
- CAN.G792.16
- CAN.G500.82
- CAN.G1183.8
- CAN.G874.39
- CAN.G35999.1
- CAN.G438.27
- CAN.G1569.13
- CAN.G584.13
- CAN.G873.3
- CAN.G675.17
- CAN.G1595.9
- CAN.G1152.5
- CAN.G1739.9
- CAN.G338.31
- CAN.G919.41
- CAN.G1738.1
- CAN.G311.8
- CAN.G965.7
- CAN.G3365.2

Photosynthesis > photophosphorylation > photosystem I > assembly and maintenance (7):
CAN.G685.18, CAN.G473.120, CAN.G3.24, CAN.G61.29, CAN.G1710.9, CAN.G504.78, CAN.G140.24
